NAD(+) biosynthesis in Candidatus Cryosericum terrychapinii

Class: Cofactor biosynthesis. Proteins placed by automatic annotation (unreviewed entries).

Sub-pathway: deamido-NAD(+) from nicotinate D-ribonucleotide
Step 1 of 1: nicotinate-nucleotide adenylyltransferase (EC 2.7.7.18). Genes: nadD (SMC7_02915, A0A398CUV5)
  nicotinate beta-D-ribonucleotide + ATP + H(+) = deamido-NAD(+) + diphosphate [RHEA:22860]

Sub-pathway: NAD(+) from deamido-NAD(+) (ammonia route)
Step 1 of 1: NAD(+) synthase (EC 6.3.1.5). Genes: nadE (SMC7_00340, A0A398CW79)
  deamido-NAD(+) + NH4(+) + ATP = AMP + diphosphate + NAD(+) + H(+) [RHEA:21188]
